N-acetylmuramate degradation in Arcicella aurantiaca

Class: Amino-sugar metabolism. Proteins placed by automatic annotation (unreviewed entries).

Member: N-acetylmuramic acid 6-phosphate etherase (EC 4.2.1.126). Genes: murQ (LV89_04088, A0A316DMD1)
  N-acetyl-D-muramate 6-phosphate + H2O = N-acetyl-D-glucosamine 6-phosphate + (R)-lactate [RHEA:26410]
